One subsystem of EMBL GEMs Paenibacillus yonginensis DCY84, a genome-scale metabolic model of Paenibacillus yonginensis DCY84: 17 reactions and 15 genes.
The model file names no subsystems; reactions are grouped by the subsystem or pathway that their identifiers have in BiGG, VMH, KEGG or MetaCyc, so a group may be only a fragment of its pathway.

1. Acetolactate synthase, EC 2.2.1.6
   H+ + 2 Pyruvate -> (S)-2-Acetolactate + CO2  (cytosol)
   Genes: WP_068694058.1 or (WP_068694128.1 and WP_068699389.1) or (WP_068694128.1 and WP_068700313.1)

2. Ketol-acid reductoisomerase (2,3-dihydroxy-3-methylbutanoate), EC 1.1.1.86
   (R)-2,3-Dihydroxy-3-methylbutanoate + NADP+ <-> (S)-2-Acetolactate + H+ + NADPH  (cytosol)
   Genes: WP_068694130.1

3. Dihydroxy-acid dehydratase (2,3-dihydroxy-3-methylbutanoate), EC 4.2.1.9
   (R)-2,3-Dihydroxy-3-methylbutanoate -> 3-Methyl-2-oxobutanoate + H2O  (cytosol)
   Genes: WP_068700652.1

4. 2-isopropylmalate synthase, EC 2.3.3.13
   3-Methyl-2-oxobutanoate + Acetyl-CoA + H2O -> 3-Carboxy-3-hydroxy-4-methylpentanoate + CoA + H+  (cytosol)
   Genes: WP_068694460.1 or WP_068694976.1

5. 2-isopropylmalate hydratase, EC 4.2.1.33
   2-Isopropylmaleate + H2O <-> 3-Carboxy-3-hydroxy-4-methylpentanoate  (cytosol)
   Genes: WP_068695812.1 and WP_068695814.1

6. Valine dehydrogenase, EC 1.4.1.23, 1.4.1.9
   H2O + NAD+ + L-Valine <-> 3-Methyl-2-oxobutanoate + H+ + NADH + Ammonium  (cytosol)
   Genes: WP_068699132.1

7. Valine transaminase, EC 2.6.1.6
   2-Oxoglutarate + L-Valine <-> 3-Methyl-2-oxobutanoate + L-Glutamate  (cytosol)
   Genes: WP_068695621.1 or WP_068697185.1

8. Isoleucine transaminase, EC 2.6.1.42
   2-Oxoglutarate + L-Isoleucine <-> (S)-3-Methyl-2-oxopentanoate + L-Glutamate  (cytosol)
   Genes: WP_068695621.1 or WP_068697185.1

9. Leucine transaminase, EC 2.6.1.67
   2-Oxoglutarate + L-Leucine <-> 4-Methyl-2-oxopentanoate + L-Glutamate  (cytosol)
   Genes: WP_068695621.1 or WP_068697185.1

10. L leucine dehydrogenase, EC 1.4.1.9
   H2O + L-Leucine + NAD+ <-> 4-Methyl-2-oxopentanoate + H+ + NADH + Ammonium  (cytosol)
   Genes: WP_068699132.1

11. 3-isopropylmalate dehydrogenase, EC 1.1.1.85
   3-Carboxy-2-hydroxy-4-methylpentanoate + NAD+ -> 3-Carboxy-4-methyl-2-oxopentanoate + H+ + NADH  (cytosol)
   Genes: WP_068694132.1

12. 2-Oxo-4-methyl-3-carboxypentanoate decarboxylation, EC 1.1.1.85
   3-Carboxy-4-methyl-2-oxopentanoate + H+ -> 4-Methyl-2-oxopentanoate + CO2  (cytosol)
   Genes: none (spontaneous)

13. 3-isopropylmalate dehydratase, EC 4.2.1.33
   3-Carboxy-2-hydroxy-4-methylpentanoate <-> 2-Isopropylmaleate + H2O  (cytosol)
   Genes: WP_068695812.1 and WP_068695814.1

14. L-threonine deaminase, EC 4.3.1.19
   L-Threonine -> 2-Oxobutanoate + Ammonium  (cytosol)
   Genes: WP_068693222.1

15. 2-aceto-2-hydroxybutanoate synthase, EC 2.2.1.6
   2-Oxobutanoate + H+ + Pyruvate -> (S)-2-Aceto-2-hydroxybutanoate + CO2  (cytosol)
   Genes: (WP_068694058.1 and WP_068694128.1) or (WP_068694128.1 and WP_068699389.1) or (WP_068694128.1 and WP_068700313.1)

16. Ketol-acid reductoisomerase (2-Acetolactate), EC 1.1.1.86
   (S)-2-Aceto-2-hydroxybutanoate + H+ + NADPH <-> (R)-2,3-Dihydroxy-3-methylpentanoate + NADP+  (cytosol)
   Genes: WP_068694130.1

17. Dihydroxy-acid dehydratase (2,3-dihydroxy-3-methylpentanoate), EC 4.2.1.9
   (R)-2,3-Dihydroxy-3-methylpentanoate -> (S)-3-Methyl-2-oxopentanoate + H2O  (cytosol)
   Genes: WP_068700652.1

Genes: WP_068694058.1, WP_068694128.1, WP_068699389.1, WP_068700313.1, WP_068700652.1, WP_068695621.1, WP_068697185.1, WP_068694132.1, WP_068695812.1, WP_068695814.1, WP_068694460.1, WP_068694976.1, WP_068694130.1, WP_068699132.1, WP_068693222.1

Subsystem: Valine, leucine, and isoleucine metabolism